Vesicle trafficking > exocytic trafficking > Exocyst complex > component SEC5
Cardamine hirsuta, MapMan bin assignment (PLAZA 5.0)

Identifier: 22.5.1.3
Parent bin: Vesicle trafficking > exocytic trafficking > Exocyst complex

Genes assigned to this bin (2):
- CARHR021630
- CARHR070360
